Organism: Lonicera japonica
Source: MapMan bin assignment (PLAZA 5.0)

T2-type RNase (5):
Lj1C106G1 Lj2C1110T5 Lj6A787T60 Lj6C787G16 Lj8A359T14

MapMan bin: RNA processing > RNA modification > tRNA-derived fragment biogenesis
Identifier: 16.5.11
Parent bin: RNA processing > RNA modification
Child terms with annotated genes: RNA processing > RNA modification > tRNA-derived fragment biogenesis > T2-type RNase (RNS) (5)
